Gluconeogenesis in Thiomicrorhabdus sediminis

Class: Carbohydrate biosynthesis. Proteins placed by automatic annotation (unreviewed entries).

Member: pyruvate, water dikinase (EC 2.7.9.2). Genes: ppsA (FE785_05270, A0A4P9K4Z9)
  pyruvate + ATP + H2O = phosphoenolpyruvate + AMP + phosphate + 2 H(+) [RHEA:11364]
Member: glucose-6-phosphate isomerase (EC 5.3.1.9). Genes: pgi (FE785_02510, A0A4P9K5P8)
  alpha-D-glucose 6-phosphate = beta-D-fructose 6-phosphate [RHEA:11816]
Member: triose-phosphate isomerase (EC 5.3.1.1). Genes: tpiA (FE785_03450, A0A4P9K4C8)
  D-glyceraldehyde 3-phosphate = dihydroxyacetone phosphate [RHEA:18585]
